FMN biosynthesis in Corynebacterium gerontici

Class: Cofactor biosynthesis. Proteins placed by automatic annotation (unreviewed entries).

Sub-pathway: FMN from riboflavin (ATP route)
Step 1 of 1: riboflavin kinase (EC 2.7.1.26); FAD synthase (EC 2.7.7.2). Genes: ribF (CGERO_06645, A0A3G6J0Z1)
  riboflavin + ATP = FMN + ADP + H(+) [RHEA:14357]
  FMN + ATP + H(+) = FAD + diphosphate [RHEA:17237]
